Clusters of the STRING functional association network
Organism: Lactobacillus acetotolerans

Large ribosomal subunit, and Ribosome: rplC, rplW, rplB, rplV, rplP, rpmC, rplN, rplE, rplF, rplR, rpmD, rplO, rplM
Cell division site, and rRNA base methylation: LBAT_0339, divIB, ftsL, rsmH, mraZ
Mixed, incl. Cold shock, CspA, and Methionine biosynthesis: LBAT_1002, recD2, LBAT_1004, LBAT_1005, LBAT_1006, mnmA, LBAT_1008, LBAT_1010, LBAT_1011, LBAT_1013
Mixed, incl. Cold shock, CspA, and Methionine biosynthesis: mnmA, LBAT_1008, LBAT_1010, LBAT_1011, LBAT_1013
Large ribosomal subunit, and Nucleotide-binding alpha-beta plait domain superfamily: rplW, rplV, rplN, rplE, rplF, rplR, rpmD, rplO
Mixed, incl. Exodeoxyribonuclease V complex, and Tetratricopeptide-like helical domain superfamily: LBAT_1002, recD2, LBAT_1004, LBAT_1005, LBAT_1006
Asparagine biosynthesis, and Asp/Glu racemase: LBAT_0181, LBAT_0182, LBAT_1444, murE, asnA
Mixed, incl. Folate biosynthesis, and Cell shape determining protein MreB: mreD, LBAT_1034, LBAT_1035, LBAT_1036, LBAT_1037, LBAT_1038, valS
Mixed, incl. Asp/Glu racemase, and Cold shock, CspA: LBAT_0299, mscL, murI, LBAT_0476, dtd, LBAT_1295, LBAT_1296
Mixed, incl. Cellular lipid metabolic process, and Cationic antimicrobial peptide (CAMP) resistance: LBAT_0278, LBAT_0279, LBAT_0447, LBAT_0600, LBAT_0601, LBAT_0603, LBAT_0604, LBAT_0605, LBAT_0606, fabZ, LBAT_0609, fabH, acpP, LBAT_0612, LBAT_0613, fabF, accB, LBAT_0616, LBAT_0617, accD, LBAT_0619, LBAT_0620, LBAT_0621, LBAT_0622, fni, LBAT_0871, LBAT_0872, LBAT_0873, rexB, addA, LBAT_0877, LBAT_0879, cca, LBAT_1184, LBAT_1185, LBAT_1186, LBAT_1187, LBAT_1226, LBAT_1227, LBAT_1228, LBAT_1229, LBAT_1230, LBAT_1231, map, LBAT_1233, LBAT_1234, LBAT_1328, LBAT_1346, LBAT_1490, LBAT_1559, LBAT_1560, LBAT_1561, dltC, dltB, dltA, LBAT_1565, LBAT_1566, LBAT_1567
Mixed, incl. Fatty acid biosynthesis, and Cationic antimicrobial peptide (CAMP) resistance: LBAT_0279, LBAT_0447, LBAT_0600, LBAT_0601, LBAT_0603, LBAT_0604, LBAT_0605, LBAT_0606, fabZ, LBAT_0609, fabH, acpP, LBAT_0612, LBAT_0613, fabF, accB, LBAT_0616, LBAT_0617, accD, LBAT_0619, LBAT_0620, LBAT_0621, LBAT_0622, cca, LBAT_1184, LBAT_1185, LBAT_1186, LBAT_1187, LBAT_1328, LBAT_1559, LBAT_1560, LBAT_1561, dltC, dltB, dltA, LBAT_1565, LBAT_1566, LBAT_1567
Mixed, incl. Fatty acid biosynthesis, and Phosphotransferase activity, for other substituted phosphate groups: LBAT_0279, LBAT_0447, LBAT_0600, LBAT_0601, LBAT_0603, LBAT_0604, LBAT_0605, LBAT_0606, fabZ, LBAT_0609, fabH, acpP, LBAT_0612, LBAT_0613, fabF, accB, LBAT_0616, LBAT_0617, accD, LBAT_0619, LBAT_0620, LBAT_0621, LBAT_0622, cca, LBAT_1184, LBAT_1185, LBAT_1186, LBAT_1187, LBAT_1328
Fatty acid biosynthesis, and Acyl carrier protein (ACP): LBAT_0279, LBAT_0447, fabZ, LBAT_0609, fabH, acpP, LBAT_0612, LBAT_0613, fabF, accB, LBAT_0616, LBAT_0617, accD, LBAT_0619, LBAT_0620, LBAT_0621, LBAT_0622, cca, LBAT_1328
Fatty acid metabolism: fabZ, fabH, acpP, LBAT_0612, LBAT_0613, fabF, accB, LBAT_0616, LBAT_0617, accD, LBAT_0619, LBAT_0620, LBAT_1328
Fatty acid synthase activity: fabZ, acpP, LBAT_0612, fabF, LBAT_0620
